# Phenylalanine, tyrosine and tryptophan biosynthesis - Candidatus Caldarchaeum subterraneum
KEGG pathway csu00400
Organism: Candidatus Caldarchaeum subterraneum (Prokaryotes > Archaea > Nitrososphaerota > Caldarchaeum)
Derived from the reference map by orthology, which does not show that the pathway is active here.
Class: Metabolism > Amino acid metabolism

[Shikimate pathway, phosphoenolpyruvate + erythrose-4P => chorismate (module M00022, partly present)]
Step 1: Phosphoenolpyruvate + D-Erythrose 4-phosphate => 2-Dehydro-3-deoxy-D-arabino-heptonate 7-phosphate. Reaction R01826. No gene is listed for this step.
Step 2: 2-Dehydro-3-deoxy-D-arabino-heptonate 7-phosphate => 3-Dehydroquinate. Reaction R03083. No gene is listed for this step.
Step 3: 3-Dehydroquinate <=> 3-Dehydroshikimate. 3-Dehydroquinate <=> 3-Dehydroshikimate + H2O (R03084, EC 4.2.1.10). Catalysed by 3-dehydroquinate dehydratase I: CSUB_C0897.
Step 4: 3-Dehydroshikimate <=> Shikimate. Reaction R02413. No gene is listed for this step.
Step 5: Shikimate => Shikimate 3-phosphate. ATP + Shikimate <=> ADP + Shikimate 3-phosphate (R02412, EC 2.7.1.71). Catalysed by shikimate kinase: CSUB_C0899.
Step 6: Shikimate 3-phosphate <=> 5-O-(1-Carboxyvinyl)-3-phosphoshikimate. Phosphoenolpyruvate + Shikimate 3-phosphate <=> Orthophosphate + 5-O-(1-Carboxyvinyl)-3-phosphoshikimate (R03460, EC 2.5.1.19). Catalysed by 3-phosphoshikimate 1-carboxyvinyltransferase: CSUB_C0900.
Step 7: 5-O-(1-Carboxyvinyl)-3-phosphoshikimate => Chorismate. 5-O-(1-Carboxyvinyl)-3-phosphoshikimate <=> Chorismate + Orthophosphate (R01714, EC 4.2.3.5). Catalysed by chorismate synthase: CSUB_C1416.

[Tryptophan biosynthesis, chorismate => tryptophan (module M00023, partly present)]
Step 1: Chorismate => Anthranilate. Reaction R00985 or R00986. No gene is listed for this step.
Step 2: Anthranilate <=> N-(5-Phospho-D-ribosyl)anthranilate. N-(5-Phospho-D-ribosyl)anthranilate + Diphosphate <=> Anthranilate + 5-Phospho-alpha-D-ribose 1-diphosphate (R01073, EC 2.4.2.18). Catalysed by anthranilate phosphoribosyltransferase: CSUB_C0925.
Step 3: N-(5-Phospho-D-ribosyl)anthranilate <=> 1-(2-Carboxyphenylamino)-1-deoxy-D-ribulose 5-phosphate (R03509, EC 5.3.1.24). Catalysed by phosphoribosylanthranilate isomerase: CSUB_C0927; phosphoribosyl isomerase A: CSUB_C1120.
Step 4: 1-(2-Carboxyphenylamino)-1-deoxy-D-ribulose 5-phosphate <=> Indoleglycerol phosphate. 1-(2-Carboxyphenylamino)-1-deoxy-D-ribulose 5-phosphate <=> Indoleglycerol phosphate + CO2 + H2O (R03508, EC 4.1.1.48). Catalysed by indole-3-glycerol phosphate synthase: CSUB_C0926.
Step 5: Indoleglycerol phosphate <=> L-Tryptophan. L-Serine + Indoleglycerol phosphate <=> L-Tryptophan + D-Glyceraldehyde 3-phosphate + H2O (R02722, EC 4.2.1.20). Catalysed by tryptophan synthase alpha chain: CSUB_C0929; tryptophan synthase beta chain: CSUB_C0928, CSUB_C1338.

[Further reactions]
Prephenate => Phenylpyruvate. Prephenate <=> Phenylpyruvate + H2O + CO2 (R01373, EC 4.2.1.51). Catalysed by prephenate dehydratase: CSUB_C0131.
Phenylpyruvate <=> L-Phenylalanine. L-Phenylalanine + 2-Oxoglutarate <=> Phenylpyruvate + L-Glutamate (R00694, EC 2.6.1.1, 2.6.1.9). Catalysed by aspartate aminotransferase: CSUB_C0393; histidinol-phosphate aminotransferase: CSUB_C1668.
Prephenate <=> 3-(4-Hydroxyphenyl)pyruvate. Prephenate + NAD+ <=> 3-(4-Hydroxyphenyl)pyruvate + CO2 + NADH + H+ (R01728, EC 1.3.1.12). Catalysed by prephenate dehydrogenase: CSUB_C0394.
3-(4-Hydroxyphenyl)pyruvate <=> L-Tyrosine. L-Tyrosine + 2-Oxoglutarate <=> 3-(4-Hydroxyphenyl)pyruvate + L-Glutamate (R00734, EC 2.6.1.1, 2.6.1.9). Catalysed by aspartate aminotransferase: CSUB_C0393; histidinol-phosphate aminotransferase: CSUB_C1668.
L-Arogenate => L-Phenylalanine. L-Arogenate <=> L-Phenylalanine + H2O + CO2 (R00691, EC 4.2.1.51). Catalysed by prephenate dehydratase: CSUB_C0131.
Indoleglycerol phosphate <=> Indole. Indoleglycerol phosphate <=> Indole + D-Glyceraldehyde 3-phosphate (R02340, EC 4.2.1.20). Catalysed by tryptophan synthase alpha chain: CSUB_C0929; tryptophan synthase beta chain: CSUB_C0928, CSUB_C1338.
Indole => L-Tryptophan. L-Serine + Indole <=> L-Tryptophan + H2O (R00674, EC 4.2.1.20). Catalysed by tryptophan synthase alpha chain: CSUB_C0929; tryptophan synthase beta chain: CSUB_C0928, CSUB_C1338.
6-Deoxy-5-ketofructose 1-phosphate + L-Aspartate 4-semialdehyde => 2-Amino-3,7-dideoxy-D-threo-hept-6-ulosonic acid. L-Aspartate 4-semialdehyde + 6-Deoxy-5-ketofructose 1-phosphate <=> 2-Amino-3,7-dideoxy-D-threo-hept-6-ulosonic acid + Hydroxypyruvaldehyde phosphate (R08568, EC 2.2.1.10). Catalysed by fructose-bisphosphate aldolase / 2-amino-3,7-dideoxy-D-threo-hept-6-ulosonate synthase: CSUB_C0867, CSUB_C0895.
2-Amino-3,7-dideoxy-D-threo-hept-6-ulosonic acid => 3-Dehydroquinate. 2-Amino-3,7-dideoxy-D-threo-hept-6-ulosonic acid + H2O + NAD+ <=> 3-Dehydroquinate + Ammonia + NADH + H+ (R08569, EC 1.4.1.24). Catalysed by 3-dehydroquinate synthase II: CSUB_C0896.
